MapMan bin: Protein homeostasis > ubiquitin-proteasome system > 26S proteasome
Species: Eragrostis curvula
Database: MapMan bin assignment (PLAZA 5.0)
Identifier: 19.2.5
Parent bin: Protein homeostasis > ubiquitin-proteasome system
Child terms with annotated genes: Protein homeostasis > ubiquitin-proteasome system > 26S proteasome > 20S core particle (35); Protein homeostasis > ubiquitin-proteasome system > 26S proteasome > 19S regulatory particle (45); Protein homeostasis > ubiquitin-proteasome system > 26S proteasome > regulation (1)

Protein homeostasis > ubiquitin-proteasome system > 26S proteasome > 20S core particle (35):
EJB05_22054, EJB05_52169, EJB05_41686, EJB05_04652, EJB05_51578, EJB05_57305, EJB05_33143, EJB05_47730, EJB05_51365, EJB05_43708, EJB05_04482, EJB05_04669, EJB05_25345, EJB05_33132, EJB05_11306, EJB05_36754, EJB05_07823, EJB05_11294, EJB05_26570, EJB05_04493, EJB05_42358, EJB05_35139, EJB05_05048, EJB05_16134, EJB05_26627,
EJB05_51425, EJB05_20634, EJB05_42369, EJB05_42221, EJB05_46375, EJB05_06348, EJB05_47779, EJB05_48079, EJB05_36014, EJB05_07572

Protein homeostasis > ubiquitin-proteasome system > 26S proteasome > 19S regulatory particle (45):
EJB05_20242, EJB05_41450, EJB05_25283, EJB05_39011, EJB05_24719, EJB05_03146, EJB05_09772, EJB05_19333, EJB05_35540, EJB05_47770, EJB05_39452, EJB05_40008, EJB05_36274, EJB05_23991, EJB05_00524, EJB05_07368, EJB05_32288, EJB05_47721, EJB05_20408, EJB05_51809, EJB05_39360, EJB05_39338, EJB05_55703, EJB05_03627, EJB05_56939,
EJB05_20268, EJB05_45987, EJB05_12210, EJB05_43741, EJB05_53486, EJB05_10400, EJB05_24757, EJB05_41103, EJB05_19358, EJB05_06993, EJB05_55662, EJB05_20958, EJB05_23211, EJB05_05480, EJB05_41515, EJB05_20267, EJB05_09733, EJB05_23017, EJB05_00470, EJB05_45867

Protein homeostasis > ubiquitin-proteasome system > 26S proteasome > regulation (1):
EJB05_11958
